Organism: Hordeum vulgare
Source: MapMan bin assignment (PLAZA 5.0)

Genes assigned to this bin (3):
- Horvu_MOREX_2H01G371700
- Horvu_MOREX_2H01G420800
- Horvu_MOREX_2H01G761500

MapMan bin: Photosynthesis > photophosphorylation > photosystem II > PS-II complex > reaction center complex > component D1/PsbA
Identifier: 1.1.1.2.1.1
Parent bin: Photosynthesis > photophosphorylation > photosystem II > PS-II complex > reaction center complex
